Organism: Microvirga vignae. Proteins placed by automatic annotation (unreviewed entries).

Sub-pathway: CDP-diacylglycerol from sn-glycerol 3-phosphate
Step 3 of 3: phosphatidate cytidylyltransferase (EC 2.7.7.41). Genes: AA309_01465 (A0A0H1RIP0)
  a 1,2-diacyl-sn-glycero-3-phosphate + CTP + H(+) = a CDP-1,2-diacyl-sn-glycerol + diphosphate [RHEA:16229]

Pathway: CDP-diacylglycerol biosynthesis (phospholipid metabolism) in Microvirga vignae.
